External stimuli response > temperature > cold response > cold-responsive mRNA chaperone (CSD)
Calamus simplicifolius, MapMan bin assignment (PLAZA 5.0)

Identifier: 26.4.3.2
Parent bin: External stimuli response > temperature > cold response

Genes assigned to this bin (8):
CALSI_Maker00002322, CALSI_Maker00020611, CALSI_Maker00020624, CALSI_Maker00026722, CALSI_Maker00029429, CALSI_Maker00030406, CALSI_Maker00033722, CALSI_Maker00036894
